DTTP biosynthesis in Celeribacter ethanolicus

Class: Pyrimidine metabolism. Proteins placed by automatic annotation (unreviewed entries).

Member: thymidylate synthase (EC 2.1.1.45). Genes: thyA (CEW89_08130, A0A291GBU9)
  dUMP + (6R)-5,10-methylene-5,6,7,8-tetrahydrofolate = 7,8-dihydrofolate + dTMP [RHEA:12104]
